# Cell cycle organisation > mitosis and meiosis > meiotic recombination

Organism: Capsicum annuum
Source: MapMan bin assignment (PLAZA 5.0)

Cell cycle organisation > mitosis and meiosis > meiotic recombination > meiotic initiation (6):
CAN.G407.108, CAN.G222.78, CAN.G1164.26, CAN.G485.5, CAN.G804.4, CAN.G179.30

Cell cycle organisation > mitosis and meiosis > meiotic recombination > meiotic double strand break initiation (7):
CAN.G160.33, CAN.G2569.1, CAN.G303.58, CAN.G337.9, CAN.G78.81, CAN.G781.41, CAN.G929.21

Cell cycle organisation > mitosis and meiosis > meiotic recombination > meiotic double strand break processing (5):
CAN.G824.3, CAN.G170.124, CAN.G809.82, CAN.G765.38, CAN.G397.4

Cell cycle organisation > mitosis and meiosis > meiotic recombination > DNA strand exchange (19):
CAN.G4329.1, CAN.G884.17, CAN.G397.61, CAN.G1427.10, CAN.G295.12, CAN.G3484.1, CAN.G1435.9, CAN.G989.4, CAN.G148.16, CAN.G1241.6, CAN.G989.5, CAN.G706.23, CAN.G674.8, CAN.G1081.7, CAN.G1228.20, CAN.G128.111, CAN.G656.28, CAN.G308.33, CAN.G1241.4

Cell cycle organisation > mitosis and meiosis > meiotic recombination > meiotic crossover (30):
CAN.G1238.14 CAN.G913.2 CAN.G170.53 CAN.G68.2 CAN.G1484.1 CAN.G1227.20 CAN.G410.46 CAN.G1227.18 CAN.G126.95 CAN.G2034.2 CAN.G1076.10 CAN.G1568.1 CAN.G798.21 CAN.G860.4 CAN.G163.2 CAN.G644.46 CAN.G710.49 CAN.G1468.3 CAN.G101.20 CAN.G242.7 CAN.G1552.5 CAN.G1799.14 CAN.G473.94 CAN.G648.11 CAN.G490.30
CAN.G27.3 CAN.G259.2 CAN.G134.71 CAN.G521.6 CAN.G14.56

Cell cycle organisation > mitosis and meiosis > meiotic recombination > meiotic exit (2):
- CAN.G394.18
- CAN.G1274.25

Identifier: 13.3.5
Parent bin: Cell cycle organisation > mitosis and meiosis
Child terms with annotated genes: Cell cycle organisation > mitosis and meiosis > meiotic recombination > meiotic initiation (6); Cell cycle organisation > mitosis and meiosis > meiotic recombination > meiotic double strand break initiation (7); Cell cycle organisation > mitosis and meiosis > meiotic recombination > meiotic double strand break processing (5); Cell cycle organisation > mitosis and meiosis > meiotic recombination > DNA strand exchange (19); Cell cycle organisation > mitosis and meiosis > meiotic recombination > meiotic crossover (30); Cell cycle organisation > mitosis and meiosis > meiotic recombination > meiotic exit (2)
